Organism: Allofrancisella guangzhouensis. Proteins placed by automatic annotation (unreviewed entries).

Sub-pathway: AMP from IMP
Step 1 of 2: adenylosuccinate synthase (EC 6.3.4.4). Genes: purA (SD28_02140, A0A0A8E3G8)
  IMP + L-aspartate + GTP = N(6)-(1,2-dicarboxyethyl)-AMP + GDP + phosphate + 2 H(+) [RHEA:15753]
Step 2 of 2: adenylosuccinate lyase (EC 4.3.2.2). Genes: SD28_01820 (A0A0A8E392)
  N(6)-(1,2-dicarboxyethyl)-AMP = fumarate + AMP [RHEA:16853]
  (2S)-2-[5-amino-1-(5-phospho-beta-D-ribosyl)imidazole-4-carboxamido]succinate = 5-amino-1-(5-phospho-beta-D-ribosyl)imidazole-4-carboxamide + fumarate [RHEA:23920]

Pathway: AMP biosynthesis via de novo pathway (purine metabolism) in Allofrancisella guangzhouensis.
